16bestgem Pythium ultimum: chitin biosynthesis
Organism: Globisporangium ultimum
3 reactions and 16 genes.

- α-D-glucose 6-phosphate <=> β-D-fructofuranose 6-phosphate in the cytosol. beta-D-Glucose 6-phosphate ketol-isomerase, encoded by (PYU1_T005904) or (PYU1_T002703) or (PYU1_T011618).
- α-D-glucopyranose 1-phosphate <=> D-glucopyranose 6-phosphate in the cytosol. alpha-D-Glucose 1-phosphate 1,6-phosphomutase, encoded by (PYU1_T001767) or (PYU1_T009823) or (PYU1_T011618) or (PYU1_T002957 and PYU1_T002947) or (PYU1_T002957) or (PYU1_T002947).
- UDP-N-acetyl-α-D-glucosamine + chitin => UDP + chitin in the cytosol. UDP-N-acetyl-D-glucosamine:chitin, encoded by (PYU1_T004491) or (PYU1_T001869 and PYU1_T000557) or (PYU1_T010297 and PYU1_T010286 and PYU1_T010285) or (PYU1_T005734) or (PYU1_T001869) or (PYU1_T010297) or (PYU1_T010286 and PYU1_T010285) or (PYU1_T013078) or (PYU1_T010842).

Genes: PYU1_T004491, PYU1_T001869, PYU1_T000557, PYU1_T010297, PYU1_T010286, PYU1_T010285, PYU1_T005734, PYU1_T013078, PYU1_T010842, PYU1_T005904, PYU1_T002703, PYU1_T011618, PYU1_T001767, PYU1_T009823, PYU1_T002957, PYU1_T002947